Organism: Flavobacterium terrae. Proteins placed by automatic annotation (unreviewed entries).

Member: phosphatidylglycerol--prolipoprotein diacylglyceryl transferase (EC 2.5.1.145). Genes: lgt (SAMN05444363_2108, A0A1M6F310)
  L-cysteinyl-[prolipoprotein] + a 1,2-diacyl-sn-glycero-3-phospho-(1'-sn-glycerol) = an S-1,2-diacyl-sn-glyceryl-L-cysteinyl-[prolipoprotein] + sn-glycerol 1-phosphate + H(+) [RHEA:56712]

Pathway: lipoprotein biosynthesis (diacylglyceryl transfer) (protein modification) in Flavobacterium terrae.
